Regulon: Pavir.5NG441100 targets
Species: Panicum virgatum
Database: PlantRegMap
Method: promoter motif matches that lie in conserved elements or pass the FunTFBS conservation filter

Targets with a functional binding site (FunTFBS) (171):
Pavir.1KG004900, Pavir.1KG256200, Pavir.1KG352400, Pavir.1KG372700, Pavir.1KG379700, Pavir.1KG395300, Pavir.1KG434400, Pavir.1KG447600, Pavir.1KG478400, Pavir.1NG100600, Pavir.1NG123900, Pavir.1NG129500, Pavir.1NG140100, Pavir.1NG168100, Pavir.1NG168900, Pavir.1NG236200, Pavir.1NG261400, Pavir.1NG266100, Pavir.1NG280500, Pavir.1NG281600, Pavir.1NG288400, Pavir.1NG335800, Pavir.1NG338500, Pavir.1NG340900, Pavir.1NG399200,
Pavir.1NG416900, Pavir.1NG498600, Pavir.1NG548000, Pavir.2KG015300, Pavir.2KG018900, Pavir.2KG026700, Pavir.2KG056700, Pavir.2KG075100, Pavir.2KG196900, Pavir.2KG213100, Pavir.2KG250600, Pavir.2KG387700, Pavir.2KG412500, Pavir.2KG439000, Pavir.2KG489400, Pavir.2KG496900, Pavir.2KG565800, Pavir.2NG004700, Pavir.2NG016100, Pavir.2NG024400, Pavir.2NG149700, Pavir.2NG200700, Pavir.2NG203300, Pavir.2NG205400, Pavir.2NG222400,
Pavir.2NG355600, Pavir.2NG534200, Pavir.2NG570700, Pavir.2NG615300, Pavir.3KG057800, Pavir.3KG238800, Pavir.3KG374200, Pavir.3KG410100, Pavir.3KG475200, Pavir.3KG495500, Pavir.3KG532700, Pavir.3NG041600, Pavir.3NG159100, Pavir.3NG262100, Pavir.3NG293600, Pavir.4KG021200, Pavir.4KG061100, Pavir.4KG096700, Pavir.4KG104300, Pavir.4KG329900, Pavir.4KG343900, Pavir.4KG391800, Pavir.4NG015400, Pavir.4NG056400, Pavir.4NG071000,
Pavir.4NG171500, Pavir.4NG195900, Pavir.4NG198400, Pavir.4NG225000, Pavir.4NG304300, Pavir.5KG097500, Pavir.5KG120900, Pavir.5KG201600, Pavir.5KG285800, Pavir.5KG401600, Pavir.5KG427600, Pavir.5KG525100, Pavir.5KG535800, Pavir.5KG648200, Pavir.5KG678400, Pavir.5KG751600, Pavir.5KG751700, Pavir.5NG011500, Pavir.5NG034200, Pavir.5NG034800, Pavir.5NG037100, Pavir.5NG106700, Pavir.5NG124900, Pavir.5NG162200, Pavir.5NG212000,
Pavir.5NG242200, Pavir.6KG019300, Pavir.6KG047500, Pavir.6KG308700, Pavir.6KG326500, Pavir.6KG415500, Pavir.6NG117100, Pavir.6NG276100, Pavir.6NG295900, Pavir.7KG001900, Pavir.7KG161700, Pavir.7KG162200, Pavir.7KG178500, Pavir.7KG231300, Pavir.7KG366000, Pavir.7KG377900, Pavir.7NG086100, Pavir.7NG205400, Pavir.7NG316400, Pavir.8KG135600, Pavir.8KG165400, Pavir.8KG184700, Pavir.8KG187000, Pavir.8KG216300, Pavir.8NG080400,
Pavir.8NG173500, Pavir.8NG294300, Pavir.9KG080200, Pavir.9KG124100, Pavir.9KG164600, Pavir.9KG177400, Pavir.9KG195900, Pavir.9KG198700, Pavir.9KG259200, Pavir.9KG274200, Pavir.9KG274300, Pavir.9KG395400, Pavir.9KG529700, Pavir.9KG620000, Pavir.9KG638500, Pavir.9NG011500, Pavir.9NG023400, Pavir.9NG063300, Pavir.9NG201700, Pavir.9NG303600, Pavir.9NG367000, Pavir.9NG371500, Pavir.9NG371600, Pavir.9NG447000, Pavir.9NG496100,
Pavir.9NG496700, Pavir.9NG542600, Pavir.9NG573600, Pavir.9NG638100, Pavir.9NG640400, Pavir.9NG709000, Pavir.9NG724300, Pavir.9NG733800, Pavir.9NG767600, Pavir.J018600, Pavir.J045000, Pavir.J202300, Pavir.J213900, Pavir.J233500, Pavir.J325500, Pavir.J379200, Pavir.J449300, Pavir.J481000, Pavir.J579500, Pavir.J591100, Pavir.J646500

Targets with a motif in a conserved element (351):
Pavir.9NG813800, Pavir.7NG153300, Pavir.2KG342700, Pavir.4KG311400, Pavir.J167000, Pavir.9KG219300, Pavir.2KG146900, Pavir.5KG474200, Pavir.1NG349200, Pavir.6KG254400, Pavir.9NG672300, Pavir.1KG556000, Pavir.5KG645000, Pavir.8NG103400, Pavir.4KG254300, Pavir.9KG492800, Pavir.1NG006400, Pavir.2KG334800, Pavir.9KG325900, Pavir.2KG520500, Pavir.8KG207200, Pavir.9NG504000, Pavir.2KG051200, Pavir.8KG373000, Pavir.8KG201800,
Pavir.8NG011700, Pavir.1NG451300, Pavir.1NG123500, Pavir.1KG212700, Pavir.5NG302100, Pavir.1NG081400, Pavir.3KG270900, Pavir.J196900, Pavir.2NG518300, Pavir.8KG329600, Pavir.3KG381800, Pavir.J500800, Pavir.7KG316400, Pavir.5NG231000, Pavir.7KG279300, Pavir.9KG430400, Pavir.4NG267100, Pavir.5KG411700, Pavir.9NG398200, Pavir.9NG559400, Pavir.5KG062600, Pavir.5NG604200, Pavir.9NG098600, Pavir.5NG627300, Pavir.5NG098400,
Pavir.7KG112700, Pavir.2NG055400, Pavir.3NG139400, Pavir.1NG493800, Pavir.8KG240500, Pavir.5NG571400, Pavir.9KG602000, Pavir.5NG120800, Pavir.2KG436300, Pavir.1KG037200, Pavir.8KG217900, Pavir.2NG140300, Pavir.2KG453500, Pavir.4NG339900, Pavir.9NG274100, Pavir.2KG147000, Pavir.3KG171700, Pavir.5KG151400, Pavir.1NG159700, Pavir.2NG643700, Pavir.5NG062100, Pavir.6KG032300, Pavir.8KG250700, Pavir.3KG560000, Pavir.1NG069100,
Pavir.2KG446200, Pavir.2NG123900, Pavir.1KG065300, Pavir.5NG385800, Pavir.1NG193900, Pavir.1NG447800, Pavir.3KG471000, Pavir.6NG019300, Pavir.9KG225900, Pavir.1NG163500, Pavir.7KG161600, Pavir.5KG046700, Pavir.1NG436300, Pavir.2KG256800, Pavir.7NG317000, Pavir.1NG120900, Pavir.9NG462900, Pavir.9NG788600, Pavir.1KG233100, Pavir.6KG027200, Pavir.1KG232200, Pavir.J573500, Pavir.7KG304900, Pavir.3NG169800, Pavir.8KG323600,
Pavir.5NG414800, Pavir.9KG584500, Pavir.3NG142600, Pavir.4KG375900, Pavir.3KG232500, Pavir.1KG325400, Pavir.9NG413500, Pavir.9NG736100, Pavir.6NG066800, Pavir.1KG093400, Pavir.6KG380200, Pavir.9NG320700, Pavir.5NG333300, Pavir.5NG174600, Pavir.1NG483900, Pavir.6KG396300, Pavir.9NG661000, Pavir.2NG457100, Pavir.2NG167300, Pavir.4NG121600, Pavir.2NG531900, Pavir.7KG407200, Pavir.1KG544000, Pavir.6KG172900, Pavir.5KG054400,
Pavir.2NG101400, Pavir.2KG451400, Pavir.4NG203800, Pavir.9KG196700, Pavir.5NG302200, Pavir.4KG030100, Pavir.6KG316900, Pavir.6NG165600, Pavir.9KG219400, Pavir.J175800, Pavir.7KG391300, Pavir.5NG120900, Pavir.9NG305100, Pavir.6NG363800, Pavir.2KG191500, Pavir.9NG398600, Pavir.2NG625500, Pavir.3NG165700, Pavir.4NG331700, Pavir.1NG049600, Pavir.1KG409000, Pavir.6NG084200, Pavir.6NG082300, Pavir.9KG530700, Pavir.9KG266900,
Pavir.2NG174600, Pavir.5NG589900, Pavir.2KG391100, Pavir.2KG526700, Pavir.6KG139500, Pavir.2NG065200, Pavir.2KG371800, Pavir.5NG539600, Pavir.5KG097100, Pavir.4KG388500, Pavir.9NG010700, Pavir.9NG209200, Pavir.7NG110600, Pavir.4KG101800, Pavir.J218900, Pavir.3KG119400, Pavir.2KG438900, Pavir.1NG133800, Pavir.6NG111300, Pavir.5NG621000, Pavir.4NG317600, Pavir.6NG347600, Pavir.7NG405800, Pavir.7KG169200, Pavir.2KG256900,
Pavir.7NG334100, Pavir.6NG330400, Pavir.7NG308400, Pavir.4KG309000, Pavir.9NG665300, Pavir.9KG403600, Pavir.6KG018000, Pavir.3KG097500, Pavir.7NG110500, Pavir.9NG420600, Pavir.2NG616500, Pavir.2KG198300, Pavir.5KG602600, Pavir.7NG194500, Pavir.9NG752800, Pavir.9KG252400, Pavir.4KG184400, Pavir.2KG558700, Pavir.9KG043200, Pavir.5KG611000, Pavir.3KG033700, Pavir.5KG666500, Pavir.4NG174200, Pavir.5KG408300, Pavir.7NG385800,
Pavir.5NG154200, Pavir.2KG360500, Pavir.3KG553300, Pavir.5NG339300, Pavir.2KG036600, Pavir.5KG074200, Pavir.9KG111200, Pavir.2KG334000, Pavir.9KG296700, Pavir.2KG154100, Pavir.6NG189400, Pavir.8KG227400, Pavir.1KG470100, Pavir.J229000, Pavir.9NG708100, Pavir.8NG291500, Pavir.1KG232700, Pavir.6NG030200, Pavir.9NG768600, Pavir.6NG271600, Pavir.8NG307300, Pavir.1NG104100, Pavir.5KG698900, Pavir.5KG613200, Pavir.9NG447300,
Pavir.9NG829800, Pavir.2KG589800, Pavir.5KG638500, Pavir.9NG404300, Pavir.2NG516400, Pavir.1NG530800, Pavir.J320600, Pavir.5KG755200, Pavir.3KG481400, Pavir.8NG155000, Pavir.9NG328000, Pavir.5KG645700, Pavir.1NG117700, Pavir.4KG139600, Pavir.3NG293200, Pavir.2NG516700, Pavir.6NG371100, Pavir.9NG641400, Pavir.3KG116800, Pavir.6KG048900, Pavir.6NG238700, Pavir.2KG262400, Pavir.5NG433600, Pavir.9KG187200, Pavir.5NG436000,
Pavir.1NG275900, Pavir.6KG163500, Pavir.3NG293300, Pavir.J078000, Pavir.2KG005300, Pavir.4NG345100, Pavir.7NG380900, Pavir.1NG439400, Pavir.5KG736400, Pavir.4NG131900, Pavir.9KG203800, Pavir.4NG280600, Pavir.3NG035200, Pavir.2NG479000, Pavir.9NG377600, Pavir.7KG345400, Pavir.1KG549600, Pavir.2NG283100, Pavir.7KG305800, Pavir.5KG151600, Pavir.3KG097600, Pavir.7NG405700, Pavir.9KG617800, Pavir.7KG198300, Pavir.9NG479000,
Pavir.7KG315600, Pavir.6NG060700, Pavir.7KG421600, Pavir.4KG030900, Pavir.5NG487100, Pavir.7KG319400, Pavir.3NG188700, Pavir.8NG028600, Pavir.5KG775700, Pavir.5KG688500, Pavir.7KG340500, Pavir.4KG254400, Pavir.9KG640300, Pavir.9NG422100, Pavir.9KG414200, Pavir.J024300, Pavir.2KG488800, Pavir.9NG810100, Pavir.4NG147300, Pavir.5NG243500, Pavir.4KG282400, Pavir.8KG184000, Pavir.7NG447600, Pavir.7NG335900, Pavir.6KG271900,
Pavir.6NG357400, Pavir.2KG524700, Pavir.2NG087800, Pavir.2NG586300, Pavir.2NG649800, Pavir.5NG443100, Pavir.6NG330100, Pavir.5KG723600, Pavir.8KG106300, Pavir.2KG245400, Pavir.2KG189000, Pavir.5KG417900, Pavir.5KG765300, Pavir.9KG602400, Pavir.3NG000400, Pavir.2NG344000, Pavir.9NG683800, Pavir.1NG131500, Pavir.1NG077700, Pavir.9KG399500, Pavir.9NG105200, Pavir.1KG511700, Pavir.9KG238900, Pavir.1KG155200, Pavir.3KG099700,
Pavir.J356600, Pavir.1KG293200, Pavir.9KG612500, Pavir.3KG568400, Pavir.7KG257500, Pavir.6NG048000, Pavir.7KG353000, Pavir.2NG542000, Pavir.1NG431800, Pavir.J396300, Pavir.9KG470900, Pavir.1KG330500, Pavir.7NG197300, Pavir.6KG081000, Pavir.9KG436700, Pavir.2KG593600, Pavir.J579900, Pavir.6KG112500, Pavir.9KG393300, Pavir.9NG771100, Pavir.1KG283400, Pavir.3NG020100, Pavir.5NG624100, Pavir.5NG594700, Pavir.5KG645600,
Pavir.3KG271700
